5q35 copy number variation
Organism: Mus musculus. WikiPathways WP5380.
This pathway was inferred from Homo sapiens pathway WP5380.gpml (WP5380_r140549) with a 90.0% conversion rate.
Classified as: disease of mental health; disease pathway; Sotos syndrome

A deletion in the chromosomal region 5q35 can cause the rare genetic disorder Sotos syndrome. Sotos syndrome is characterised by psychiatric disorders (autism, intellectual disability, developmental delay) and excessive growth. Also, duplication of 5q35 has been recorded.

Steps of the pathway (the order is not curated; it follows the arrows of the diagram):
1. Ntn1 stimulates Unc5a
2. Unc5a binds Maged1 (PMID 12598531)
3. Maged1 -> [Netrin signaling pathway] (By similarity)
4. hsa-miR-654-5p -| Gprin1 (By similarity; PMID 34805531)
5. Gprin1 stimulates [Canonical NF-kB pathway] (By similarity; PMID 34805531)
6. RN7SL684P -> Function unknown
7. Higd2a binds Cox5b-ps:mt-Co1 (COX1):Cox5a:Cox6a1:Cox7a1:Cox8a:Cox4i1:Cox7c:mt-Co3 (COX3):Cox6b1:Cox6c:mt-Co2 (COX2):COX7B:Higd2a complex (PMID 22342701)
8. Cltb binds Hip1r (PMID 15533940)
9. Cltb binds Hip1 (PMID 15533940)
10. Faf2 stimulates Igf1r (PMID 26692333)
11. Faf2 -> [Protein ubiquitination] (PMID 18711132, 24215460)
12. Igf1r stimulates [IGF-1 signaling] (PMID 26692333)
13. Rnf44 binds Hic2 (PMID 36650953)
14. Hic2 -| Ptprn2 (PMID 36650953)
15. Sncb -| Snca (PMID 11683992)
16. Simc1 -| Capn3 (PMID 23707407)
17. 4833439L19Rik binds Nelfb (PMID 21153684)
18. 4833439L19Rik -> May be involved in the regulation of neuronal survival, differentiation and axonal outgrowth
19. Arl10 -> Function unknown
20. Nop16 binds Eed (PMID 37397991)
21. Nop16 binds Kdm6b (PMID 37397991)
22. Nop16 -> acts as a H3K27 mimic increases selectively H3K27me3 when knocked out
23. Cdhr2 binds Anks4b:Ush1c:Cdhr5:Myo7b:Cdhr2 complex (PMID 24725409)
24. Cdhr2 binds Cdhr5 (requires Ca²⁺; PMID 24725409)
25. Cdhr2 -> May play a role in cell-cell adhesion and contact inhibition (PMID 12117771)
26. Cdhr5 -> Controls the packing of microvilli at the apical membrane of epithelial cells
27. Eif4e1b binds 7-methylguanosine-containing mRNA cap (xenopus; PMID 25463438)
28. 7-methylguanosine-containing mRNA cap -> Facilitates ribosome binding
29. Tspan17 stimulates Adam10 (PMID 28600292)
30. Uimc1 binds Babam2:BRCA1-A complex:Abraxas1:Brcc3:Babam1:Uimc1 complex (PMID 17525340)
31. Zfp346 binds dsRNA (PMID 24521053)
32. Zfp346 binds may bind to miRNA hairpins (PMID 28431233)
33. Zfp346 binds (dsDNA, ssRNA) (PMID 24521053)
34. D-glucose => D-glucose 6-phosphate (catalysed by Hk3; PMID 8717435)
35. D-fructose => D-fructose-6-phosphate (catalysed by Hk3; PMID 8717435)
36. Abhd5 is required for Pnpla2 (inhibited by Faf2; PMID 23297223)
37. Pnpla2 stimulates Lipid droplet degradation (PMID 23297223)
38. (6-Hydroxydopamine, Staurosporine) stimulates [Apoptosis] (inhibited by Sncb; PMID 12867415)
39. Brca1:Bard1 complex binds (H2ax, H2A) (stimulated by Babam2:BRCA1-A complex:Abraxas1:Brcc3:Babam1:Uimc1 complex)
40. Pth stimulates Slc34a1
41. Fgf1 binds Fgfr4 (PMID 10736564)
42. Fgfr4 stimulates Cyp7a1 (PMID 17623664)
43. Cyp7a1 stimulates [Primary bile acid biosynthesis] (PMID 17623664)
44. Cyp7a1 stimulates [Secondary bile acid biosynthesis] (PMID 17623664)
45. Fgf15 binds Fgfr4 (PMID 17623664)
46. Prr7 binds Fbxw7:Prr7 complex (PMID 27458189)
47. Prr7 binds Src (PMID 21460222)
48. Prr7 binds Grin1:Grin2b:Prr7 complex (PMID 27458189)
49. Src stimulates [Apoptosis] (PMID 21460222)
50. Fam193b -> Function unknown
51. Dok3 stimulates (Abl1, Inpp5d) (PMID 34820053)
52. (Abl1, Inpp5d) -| (Mapk9, Mapk10, Mapk8) (PMID 34820053)
53. Pdlim7 binds Tpm2 (PMID 10359609)
54. Tmed9 stimulates Arfgap2 (PMID 19296914)
55. Tmed9 binds (Tmed10, Tmed2)
56. Tmed9 binds Ptpn2 [endoplasmic reticulum]
57. Ddx41 binds RNA (PMID 25920683)
58. Dbn1 binds Cxcr4 (PMID 20215400)
59. Dbn1 binds F-Actin (PMID 20215400)
60. Pfn3 binds (Phosphatidylinositol 4,5-bisphosphate, Phosphatidylinositol 3-phosphate, Polyproline, Phosphatidylinositol 4-phosphate) (PMID 19419568)
61. Pfn3 binds Actin (PMID 19419568)
62. F12 => [Coagulation cascade] (PMID 2888762)
63. Grk6 -| Drd2 (PMID 12718862)
64. Rgs14 -| (Gnai3, Gnai1) (PMID 17635935)
65. Rgs14 stimulates (Gnai2, Gnai3) (PMID 17635935)
66. Rgs14 -> [MAP kinase signaling pathway] (PMID 17635935)
67. Mxd3 binds Max (By similarity; PMID 8521822)
68. Lman2 binds High-mannose N-glycan group (By similarity)
69. Lman2 binds N-acetyl-D-galactosamine (By similarity)
70. Lman2 binds O-glycans (By similarity)
71. Lman2 -> involved in ER secretory pathway (By similarity)
72. Rab24 -> Involved in autophagy-related processes
73. Prelid1 stimulates cardiolipins [mitochondria] (PMID 23931759)
74. Prelid1 binds Triap1:Prelid1 complex (PMID 23931759)
75. Jun => Jun (catalysed by Fbxw7:Prr7 complex; PMID 27458189)
76. H3f3a => H3f3a (catalysed by Nsd1; PMID 21196496)
77. Myc binds Max (inhibited by Mxd3; PMID 8521822)
78. O3-(β-D-xylosyl)-L-serine residue => O3-(4-β-D-galactosyl-β-D-xylosyl)-L-serine residue (catalysed by B4galt7; Rhea 15297; PMID 24052259)
79. UDP-α-D-galactose => UDP (catalysed by B4galt7; Rhea 15297; PMID 24052259)
80. Plcg1 => Plcg1 (catalysed by Fgfr4; PMID 7518429)
81. Plcg1 stimulates Inositol 1,4,5-trisphosphate
82. Plcg1 stimulates Diacylglycerol
83. Frs2 => Frs2 (catalysed by Fgfr4)
84. Frs2 stimulates Gab1
85. Frs2 stimulates Pik3r1
86. Frs2 stimulates Sos1
87. Frs2 -> [PI3K-AKT1 signaling pathway]
88. Frs2 stimulates Grb2
89. Frs2 => [MAP kinase signaling pathway]
90. G protein-coupled receptors => G protein-coupled receptors (catalysed by Grk6)
91. G protein-coupled receptors -> Desensitization and internalization
92. Jun => Jun (inhibited by Fbxw7:Prr7 complex; PMID 27458189)
93. Jun -> degradation
94. phosphatidic acids [vesicle] is linked to phosphatidic acids [mitochondria]
95. (Phosphate, Na⁺) => (Phosphate, Na⁺) (catalysed by Slc34a1; PMID 26047794, 8327470, 12324554, 20335586)
96. (Phosphate, Na⁺) => (Phosphate, Na⁺)
97. vesicle => vesicle (catalysed by Triap1:Prelid1 complex)
98. vesicle => vesicle

Also drawn, without a connecting line: MIR4281; MIR1271; phosphatidic acids [vesicle]

Gene products (109): Pdlim7, Ptprn2, Dok3, Tmed9, Cox5b-ps, Prelid1, COX1, Higd2a, Nsd1, F12, Prr7, Maged1, Src, Babam2, Hic2, Unc5a, Faf2, Max, Lman2, Snca, Frs2, Cox5a, Anks4b, Grin1, Hip1, Slc34a1, Zfp346, Myc, Sncb, Tpm2, Rab24, Pth, Cox6a1, Tspan17, 4833439L19Rik, Fgf1, Brca1, Cox7a1, Jun, Plcg1, B4galt7, Ptpn2, Gnai3, Tmed10, Nelfb, Abhd5, Cox8a, Fgfr4, Drd2, Gnai2, Cox4i1, H3f3a, Abraxas1, Mapk9, Dbn1, Kdm6b, Fam193b, Gprin1, Igf1r, Mapk10, Brcc3, Ddx41, Grb2, Ush1c, Cdhr5, Tmed2, Grin2b, Arl10, Nop16, Pfn3, Cox7c, Sos1, Pik3r1, COX3, Fbxw7, H2ax, Hk3, Simc1, Gab1, Abl1, Ntn1, Bard1, Arfgap2, Fgf15, Uimc1, Grk6, Rnf44, Eif4e1b, Rgs14, Cxcr4, Myo7b, Triap1, Pnpla2, Cox6b1, Mapk8, Mxd3, Gnai1, Hip1r, Cox6c, Cyp7a1, COX2, Inpp5d, Cltb, Babam1, Cox7b, Capn3, Eed, Adam10, Cdhr2

Small molecules: Phosphatidylinositol 4,5-bisphosphate, dsDNA, Phosphatidylinositol 3-phosphate, D-fructose-6-phosphate, D-glucose 6-phosphate, 6-Hydroxydopamine, Polyproline, cardiolipins, RNA, D-glucose, O3-(β-D-xylosyl)-L-serine residue, Phosphate, D-fructose, UDP-α-D-galactose, Phosphatidylinositol 4-phosphate, UDP, O3-(4-β-D-galactosyl-β-D-xylosyl)-L-serine residue, High-mannose N-glycan group, phosphatidic acids, N-acetyl-D-galactosamine, O-glycans, Inositol 1,4,5-trisphosphate, Diacylglycerol, Ca²⁺, Staurosporine, Na⁺

Linked pathways: Apoptosis; Primary bile acid biosynthesis; Coagulation cascade; IGF-1 signaling; Netrin signaling pathway; Canonical NF-kB pathway; Protein ubiquitination; MAP kinase signaling pathway; PI3K-AKT1 signaling pathway; Secondary bile acid biosynthesis
Diagram labels: LEGEND; Conversion; Stimulation; Catalysis; Aggregation; Binding; Inhibition; Neurite outgrowth; Phosphorylated; Ubiquitinated; DNA damage repair; Methylated; chr5:175,720,924; ATP-dependent RNA helicase; Accumulation; Renal brush border membrane; Liposome
Notes on components:
- BRCA1-A complex: Complex portal
References:
- Pa©rez-Marta­nez M et al. (2010) F-actin-binding protein drebrin regulates CXCR4 recruitment to the immune synapse. J Cell Sci. PMID 20215400
- Tahvanainen J et al. (2009) PRELI is a mitochondrial regulator of human primary T-helper cell apoptosis, STAT6, and Th2-cell differentiation. Blood. PMID 18945965
- Treiber T et al. (2017) A Compendium of RNA-Binding Proteins that Regulate MicroRNA Biogenesis. Mol Cell. PMID 28431233
- Chen CY et al. (2005) Huntingtin-interacting protein 1 (Hip1) and Hip1-related protein (Hip1R) bind the conserved sequence of clathrin light chains and thereby influence clathrin assembly in vitro and actin distribution in vivo. J Biol Chem. PMID 15533940
- Olzmann JA et al. (2013) Spatial regulation of UBXD8 and p97/VCP controls ATGL-mediated lipid droplet turnover. Proc Natl Acad Sci U S A. PMID 23297223
- Schlingmann KP et al. (2016) Autosomal-Recessive Mutations in SLC34A1 Encoding Sodium-Phosphate Cotransporter 2A Cause Idiopathic Infantile Hypercalcemia. J Am Soc Nephrol. PMID 26047794
- Okazaki N et al. (2002) Protocadherin LKC, a new candidate for a tumor suppressor of colon and liver cancers, its association with contact inhibition of cell proliferation. Carcinogenesis. PMID 12117771
- Xia Y et al. (2014) Pathogenic mutation of UBQLN2 impairs its interaction with UBXD8 and disrupts endoplasmic reticulum-associated protein degradation. J Neurochem. PMID 24215460
- Mishra M et al. (2011) Characterizing the novel protein p33MONOX. Mol Cell Biochem. PMID 21153684
- Luo F et al. (2023) Hypermethylation of HIC2 is a potential prognostic biomarker and tumor suppressor of glioma based on bioinformatics analysis and experiments. CNS Neurosci Ther. PMID 36650953
- Pria© D et al. (2002) Nephrolithiasis and osteoporosis associated with hypophosphatemia caused by mutations in the type 2a sodium-phosphate cotransporter. N Engl J Med. PMID 12324554
- Gainetdinov RR et al. (2003) Dopaminergic supersensitivity in G protein-coupled receptor kinase 6-deficient mice. Neuron. PMID 12718862
- Potting C et al. (2013) TRIAP1/PRELI complexes prevent apoptosis by mediating intramitochondrial transport of phosphatidic acid. Cell Metab. PMID 23931759
- Magen D et al. (2010) A loss-of-function mutation in NaPi-IIa and renal Fanconi's syndrome. N Engl J Med. PMID 20335586
- Hashimoto M et al. (2001) beta-Synuclein inhibits alpha-synuclein aggregation: a possible role as an anti-parkinsonian factor. Neuron. PMID 11683992
- Ylä-Anttila P et al. (2018) Roles for RAB24 in autophagy and disease. Small GTPases. PMID 28463543
- Zhou W et al. (2021) miR-654-5p promotes gastric cancer progression via the GPRIN1/NF-kappaB pathway. Open Med (Wars). PMID 34805531
- Luo R et al. (2009) Arf GAP2 is positively regulated by coatomer and cargo. Cell Signal. PMID 19296914
- Qiao Q et al. (2011) The structure of NSD1 reveals an autoregulatory mechanism underlying histone H3K36 methylation. J Biol Chem. PMID 21196496
- Kubacka D et al. (2015) Distinct features of cap binding by eIF4E1b proteins. J Mol Biol. PMID 25463438
- Takashima K et al. (2023) NOP16 is a histone mimetic that regulates Histone H3K27 methylation and gene repression. bioRxiv. PMID 37397991
- Anamika et al. (2014) Molecular basis for impaired DNA damage response function associated with the RAP80 deltaE81 defect. J Biol Chem. PMID 24627472
- Vainikka S et al. (1994) Signal transduction by fibroblast growth factor receptor-4 (FGFR-4). Comparison with FGFR-1. J Biol Chem. PMID 7518429
- Wang B et al. (2007) Abraxas and RAP80 form a BRCA1 protein complex required for the DNA damage response. Science. PMID 17525340
- Hurlin PJ et al. (1995) Mad3 and Mad4: novel Max-interacting transcriptional repressors that suppress c-myc dependent transformation and are expressed during neural and epidermal differentiation. EMBO J. PMID 8521822
- Behnen M et al. (2009) Testis-expressed profilins 3 and 4 show distinct functional characteristics and localize in the acroplaxome-manchette complex in spermatids. BMC Cell Biol. PMID 19419568
- Palma F et al. (1996) Purification and characterization of the carboxyl-domain of human hexokinase type III expressed as fusion protein. Mol Cell Biochem. PMID 8717435
- da Costa CA et al. (2003) Beta-synuclein displays an antiapoptotic p53-dependent phenotype and protects neurons from 6-hydroxydopamine-induced caspase 3 activation: cross-talk with alpha-synuclein and implication for Parkinson's disease. J Biol Chem. PMID 12867415
- Hrdinka M et al. (2011) PRR7 is a transmembrane adaptor protein expressed in activated T cells involved in regulation of T cell receptor signaling and apoptosis. J Biol Chem. PMID 21460222
- Loo BB et al. (2000) Production and characterization of the extracellular domain of recombinant human fibroblast growth factor receptor 4. Int J Biochem Cell Biol. PMID 10736564
- Burge RG et al. (2014) Structural characterization of interactions between the double-stranded RNA-binding zinc finger protein JAZ and nucleic acids. Biochemistry. PMID 24521053
- Vukotic M et al. (2012) Rcf1 mediates cytochrome oxidase assembly and respirasome formation, revealing heterogeneity of the enzyme complex. Cell Metab. PMID 22342701
- Crawley SW et al. (2014) Intestinal brush border assembly driven by protocadherin-based intermicrovillar adhesion. Cell. PMID 24725409
- Zhang Y et al. (2021) ULK1 Suppresses Osteoclast Differentiation and Bone Resorption via Inhibiting Syk-JNK through DOK3. Oxid Med Cell Longev. PMID 34820053
- Polprasert C et al. (2015) Inherited and Somatic Defects in DDX41 in Myeloid Neoplasms. Cancer Cell. PMID 25920683
- Guy PM et al. (1999) The PDZ domain of the LIM protein enigma binds to beta-tropomyosin. Mol Biol Cell. PMID 10359609
- Mueller B et al. (2008) SEL1L nucleates a protein complex required for dislocation of misfolded glycoproteins. Proc Natl Acad Sci U S A. PMID 18711132
- Ono Y et al. (2013) PLEIAD/SIMC1/C5orf25, a novel autolysis regulator for a skeletal-muscle-specific calpain, CAPN3, scaffolds a CAPN3 substrate, CTBP1. J Mol Biol. PMID 23707407
- Nufer O et al. (2003) Profile-based data base scanning for animal L-type lectins and characterization of VIPL, a novel VIP36-like endoplasmic reticulum protein. J Biol Chem. PMID 12609988
- Reyat JS et al. (2017) ADAM10-Interacting Tetraspanins Tspan5 and Tspan17 Regulate VE-Cadherin Expression and Promote T Lymphocyte Transmigration. J Immunol. PMID 28600292
- Cool DE et al. (1987) Characterization of the human blood coagulation factor XII gene. Intron/exon gene organization and analysis of the 5'-flanking region. J Biol Chem. PMID 2888762
- Magagnin S et al. (1993) Expression cloning of human and rat renal cortex Na/Pi cotransport. Proc Natl Acad Sci U S A. PMID 8327470
- Kurosu H et al. (2007) Tissue-specific expression of betaKlotho and fibroblast growth factor (FGF) receptor isoforms determines metabolic activity of FGF19 and FGF21. J Biol Chem. PMID 17623664
- Osorio FG et al. (2016) Loss of the proteostasis factor AIRAPL causes myeloid transformation by deregulating IGF-1 signaling. Nat Med. PMID 26692333
- Williams ME et al. (2003) UNC5H1 induces apoptosis via its juxtamembrane region through an interaction with NRAGE. J Biol Chem. PMID 12598531
- Tsutsui Y et al. (2013) Crystal structures of β-1,4-galactosyltransferase 7 enzyme reveal conformational changes and substrate binding. J Biol Chem. PMID 24052259
- Cho H et al. (2007) Localization of Gi alpha proteins in the centrosomes and at the midbody: implication for their role in cell division. J Cell Biol. PMID 17635935
- Kravchick DO et al. (2016) Synaptonuclear messenger PRR7 inhibits c-Jun ubiquitination and regulates NMDA-mediated excitotoxicity. EMBO J. PMID 27458189